Nitrogen metabolism in Pseudomonas entomophila L48
Subsystem of KBase model GCF_000026105.1, a genome-scale metabolic model of Pseudomonas entomophila L48. It holds 8 reactions and 9 genes.
The model file names no subsystems; reactions are grouped by the subsystem or pathway that their identifiers have in BiGG, VMH, KEGG or MetaCyc, so a group may be only a fragment of its pathway.

reaction | equation | compartment | EC | gene rule | PMID
nitric-oxide:oxidized azurin oxidoreductase | H2O + NO + Oxidized azurin ⇌ 2 H+ + Nitrite + Reduced azurin | cytosol | 1.7.2.1 | nirK | -
ammonium-hydroxide:NADP+ oxidoreductase | 3 NADH + 5 H+ + Nitrite → 2 H2O + 3 NAD + NH3 | cytosol | 1.6.6.-, 1.7.1.15, 1.7.1.4 | PSEEN_RS06580 and nirD and PSEEN_RS14475 and nirB | -
Nitrite reductase (NAD(P)H) | 3 NADPH + 5 H+ + Nitrite → 2 H2O + 3 NADP + NH3 | cytosol | 1.7.1.4 | (PSEEN_RS14475 and nirB) or nirD | -
carbonate hydro-lyase (carbon-dioxide-forming) | H+ + H2CO3 ⇌ H2O + CO2 | cytosol | 4.2.1.1 | PSEEN_RS16635 and PSEEN_RS00250 | -
nitric oxide, NAD(P)H2:oxygen oxidoreductase | NADH + 2 O2 + 2 NO ⇌ NAD + H+ + 2 Nitrate | cytosol | 1.14.12.17 | hmpA | -
nitric oxide, NADPH2:oxygen oxidoreductase | NADPH + 2 O2 + 2 NO ⇌ NADP + H+ + 2 Nitrate | cytosol | 1.14.12.17 | hmpA | -
Cyanate C-N-lyase | H+ + H2CO3 + Cyanate ⇌ CO2 + Carbamate | cytosol | 4.2.1.104 | cynS | -
carbamate hydro-lyase | 2 H+ + Carbamate ⇌ CO2 + NH3 | cytosol | 3.5.1.110, 4.2.1.104 | cynS | -